Organism: Actinopolyspora mzabensis. Proteins placed by automatic annotation (unreviewed entries).

Sub-pathway: AMP from ADP
Step 1 of 1: adenylate kinase (EC 2.7.4.3). Genes: adk (SAMN04487820_10263, A0A1G8WKF3)
  AMP + ATP = 2 ADP [RHEA:12973]

Pathway: AMP biosynthesis via salvage pathway (purine metabolism) in Actinopolyspora mzabensis.
